Organism: Miscanthus sinensis
Source: MapMan bin assignment (PLAZA 5.0)

Genes assigned to this bin (4):
Misin14G054500, Misin15G060600, Misin15G059900, Misin14G054600

MapMan bin: Multi-process regulation > phosphatidylinositol and inositol phosphate system > degradation > inositol-polyphosphate 1-phosphatase (SAL)
Identifier: 27.5.2.3
Parent bin: Multi-process regulation > phosphatidylinositol and inositol phosphate system > degradation
